Organism: Rattus norvegicus

Ligands in cell-cell communication lists:
- Cd40lg (CD40 ligand): listed by ConnectomeDB2025; inferred from the human pair; PMID 11875495, 22461623
- Fbln2: listed by ConnectomeDB2025; inferred from the human pair; PMID 7543056
- Fga (Fibrinogen alpha chain): listed by ConnectomeDB2025; inferred from the human pair; PMID 15031111, 23551977
- Fgb (Fibrinogen beta chain): listed by ConnectomeDB2025; inferred from the human pair; PMID 15031111, 23551977
- Fgg (Fibrinogen gamma chain): listed by ConnectomeDB2025; inferred from the human pair; PMID 15031111, 15378069, 18710925, 2018974, 23551977, 26631735
- Fn1 (Fibronectin): listed by ConnectomeDB2025; inferred from the human pair; PMID 15031111, 26631735, 8663002
- Icam4: listed by ConnectomeDB2025; inferred from the human pair; PMID 15355350
- L1cam (Neural cell adhesion molecule L1): listed by ConnectomeDB2025; inferred from the human pair; PMID 9396761
- Reln (Reelin): listed by ConnectomeDB2025; inferred from the human pair; PMID 28943410
- Thbs1: listed by ConnectomeDB2025; inferred from the human pair; PMID 9169439
- Vtn: listed by ConnectomeDB2025; inferred from the human pair; PMID 1692034
- Vwf (von Willebrand factor (Fragment)): listed by ConnectomeDB2025; inferred from the human pair; PMID 1737795

Receptor: Itga2b